One subsystem of KBase model GCF_000007305.1, a genome-scale metabolic model of Pyrococcus furiosus DSM 3638: 3 reactions.
The model file names no subsystems; reactions are grouped by the subsystem or pathway that their identifiers have in BiGG, VMH, KEGG or MetaCyc, so a group may be only a fragment of its pathway.

1. glutamate racemase, EC 5.1.1.3
   L-Glutamate => D-Glutamate  (cytosol)

2. UDP-N-acetylmuramoyl-L-alanine:D-glutamate ligase(ADP-forming), EC 6.3.2.9
   ATP + D-Glutamate + UDP-N-acetylmuramoyl-L-alanine => ADP + Phosphate + H+ + UDP-N-acetylmuramoyl-L-alanyl-D-glutamate  (cytosol)

3. UDP-N-acetylmuramate:L-alanine ligase (ADP-forming), EC 6.3.2.8
   ATP + L-Alanine + UDP-MurNAc => ADP + Phosphate + H+ + UDP-N-acetylmuramoyl-L-alanine  (cytosol)

Subsystem: D-Glutamine and D-glutamate metabolism